Jcr4S00012.190 targets
Jatropha curcas, PlantRegMap

Method: promoter scan with the factor's binding motif, no further support

Genes with the motif in their promoter (872):
Jcr4S00004.220 Jcr4S00009.100 Jcr4S00012.190 Jcr4S00013.180 Jcr4S00021.200 Jcr4S00021.210 Jcr4S00022.90 Jcr4S00024.10 Jcr4S00024.110 Jcr4S00025.90 Jcr4S00030.130 Jcr4S00033.110 Jcr4S00033.70 Jcr4S00036.10 Jcr4S00042.70 Jcr4S00046.70 Jcr4S00052.200 Jcr4S00064.60 Jcr4S00066.300 Jcr4S00072.80 Jcr4S00073.80 Jcr4S00074.150 Jcr4S00075.110 Jcr4S00075.120 Jcr4S00077.200
Jcr4S00077.80 Jcr4S00104.40 Jcr4S00105.160 Jcr4S00106.50 Jcr4S00108.120 Jcr4S00109.60 Jcr4S00117.80 Jcr4S00120.10 Jcr4S00121.110 Jcr4S00122.30 Jcr4S00125.110 Jcr4S00127.40 Jcr4S00135.120 Jcr4S00136.20 Jcr4S00138.120 Jcr4S00139.110 Jcr4S00141.70 Jcr4S00149.140 Jcr4S00154.10 Jcr4S00154.120 Jcr4S00154.30 Jcr4S00155.100 Jcr4S00155.40 Jcr4S00155.50 Jcr4S00156.40
Jcr4S00156.70 Jcr4S00156.80 Jcr4S00157.110 Jcr4S00158.250 Jcr4S00173.60 Jcr4S00173.90 Jcr4S00182.90 Jcr4S00184.170 Jcr4S00190.150 Jcr4S00197.120 Jcr4S00197.30 Jcr4S00197.70 Jcr4S00202.100 Jcr4S00202.150 Jcr4S00202.160 Jcr4S00210.60 Jcr4S00217.20 Jcr4S00218.60 Jcr4S00227.110 Jcr4S00230.60 Jcr4S00234.50 Jcr4S00240.100 Jcr4S00240.260 Jcr4S00247.50 Jcr4S00250.10
Jcr4S00258.20 Jcr4S00260.10 Jcr4S00264.50 Jcr4S00266.10 Jcr4S00268.30 Jcr4S00269.20 Jcr4S00269.30 Jcr4S00272.10 Jcr4S00275.50 Jcr4S00279.10 Jcr4S00283.30 Jcr4S00292.10 Jcr4S00293.20 Jcr4S00312.100 Jcr4S00320.10 Jcr4S00323.60 Jcr4S00323.80 Jcr4S00324.20 Jcr4S00324.40 Jcr4S00334.30 Jcr4S00343.90 Jcr4S00346.10 Jcr4S00346.30 Jcr4S00356.120 Jcr4S00365.40
Jcr4S00371.30 Jcr4S00374.30 Jcr4S00378.60 Jcr4S00379.110 Jcr4S00385.180 Jcr4S00387.150 Jcr4S00395.80 Jcr4S00405.10 Jcr4S00414.30 Jcr4S00425.30 Jcr4S00445.100 Jcr4S00446.100 Jcr4S00457.20 Jcr4S00476.20 Jcr4S00482.10 Jcr4S00504.10 Jcr4S00532.60 Jcr4S00535.110 Jcr4S00540.40 Jcr4S00543.130 Jcr4S00543.70 Jcr4S00549.20 Jcr4S00552.10 Jcr4S00579.80 Jcr4S00594.50
Jcr4S00596.30 Jcr4S00599.10 Jcr4S00601.50 Jcr4S00633.70 Jcr4S00656.40 Jcr4S00665.30 Jcr4S00679.80 Jcr4S00686.80 Jcr4S00712.120 Jcr4S00718.30 Jcr4S00718.40 Jcr4S00721.110 Jcr4S00730.80 Jcr4S00739.80 Jcr4S00760.90 Jcr4S00778.30 Jcr4S00779.20 Jcr4S00787.40 Jcr4S00787.50 Jcr4S00795.100 Jcr4S00818.120 Jcr4S00818.140 Jcr4S00818.150 Jcr4S00823.60 Jcr4S00832.50
Jcr4S00844.60 Jcr4S00856.40 Jcr4S00858.10 Jcr4S00862.120 Jcr4S00866.20 Jcr4S00880.10 Jcr4S00900.50 Jcr4S00905.10 Jcr4S00922.30 Jcr4S00925.30 Jcr4S00928.20 Jcr4S00935.30 Jcr4S00971.80 Jcr4S00975.80 Jcr4S00976.40 Jcr4S00977.60 Jcr4S00979.20 Jcr4S00983.10 Jcr4S00983.30 Jcr4S00991.30 Jcr4S01019.80 Jcr4S01028.30 Jcr4S01037.50 Jcr4S01038.10 Jcr4S01051.20
Jcr4S01055.20 Jcr4S01059.30 Jcr4S01062.60 Jcr4S01071.10 Jcr4S01072.60 Jcr4S01082.40 Jcr4S01087.70 Jcr4S01092.30 Jcr4S01099.40 Jcr4S01101.20 Jcr4S01131.60 Jcr4S01154.10 Jcr4S01156.10 Jcr4S01163.20 Jcr4S01195.30 Jcr4S01200.40 Jcr4S01201.50 Jcr4S01203.60 Jcr4S01214.70 Jcr4S01221.120 Jcr4S01225.10 Jcr4S01225.50 Jcr4S01235.40 Jcr4S01242.50 Jcr4S01285.80
Jcr4S01299.20 Jcr4S01301.10 Jcr4S01312.10 Jcr4S01322.40 Jcr4S01329.10 Jcr4S01339.40 Jcr4S01341.50 Jcr4S01410.10 Jcr4S01414.60 Jcr4S01415.50 Jcr4S01436.50 Jcr4S01450.20 Jcr4S01453.40 Jcr4S01468.20 Jcr4S01481.30 Jcr4S01497.60 Jcr4S01503.50 Jcr4S01509.50 Jcr4S01509.60 Jcr4S01510.30 Jcr4S01510.70 Jcr4S01532.40 Jcr4S01544.20 Jcr4S01550.10 Jcr4S01557.20
Jcr4S01574.30 Jcr4S01598.80 Jcr4S01626.10 Jcr4S01635.30 Jcr4S01641.30 Jcr4S01644.30 Jcr4S01661.20 Jcr4S01667.10 Jcr4S01689.30 Jcr4S01692.20 Jcr4S01698.30 Jcr4S01730.60 Jcr4S01777.60 Jcr4S01782.60 Jcr4S01782.70 Jcr4S01801.20 Jcr4S01818.20 Jcr4S01819.20 Jcr4S01828.20 Jcr4S01832.20 Jcr4S01866.120 Jcr4S01884.30 Jcr4S01885.10 Jcr4S01900.10 Jcr4S01901.60
Jcr4S01904.70 Jcr4S01905.80 Jcr4S01944.40 Jcr4S01954.60 Jcr4S01962.100 Jcr4S01962.40 Jcr4S01988.50 Jcr4S02039.70 Jcr4S02050.10 Jcr4S02051.40 Jcr4S02078.20 Jcr4S02092.40 Jcr4S02123.10 Jcr4S02136.20 Jcr4S02146.20 Jcr4S02147.30 Jcr4S02157.30 Jcr4S02164.10 Jcr4S02166.10 Jcr4S02205.30 Jcr4S02219.50 Jcr4S02300.60 Jcr4S02313.30 Jcr4S02314.30 Jcr4S02339.50
Jcr4S02343.30 Jcr4S02349.20 Jcr4S02353.50 Jcr4S02362.60 Jcr4S02391.30 Jcr4S02425.10 Jcr4S02433.50 Jcr4S02474.20 Jcr4S02494.20 Jcr4S02497.30 Jcr4S02499.10 Jcr4S02507.60 Jcr4S02520.30 Jcr4S02525.50 Jcr4S02545.20 Jcr4S02583.10 Jcr4S02587.30 Jcr4S02619.20 Jcr4S02621.10 Jcr4S02621.50 Jcr4S02671.10 Jcr4S02691.20 Jcr4S02719.30 Jcr4S02727.10 Jcr4S02742.20
Jcr4S02744.60 Jcr4S02771.20 Jcr4S02828.50 Jcr4S02845.20 Jcr4S02883.30 Jcr4S02923.10 Jcr4S02924.50 Jcr4S02947.30 Jcr4S02992.40 Jcr4S03000.20 Jcr4S03021.60 Jcr4S03037.10 Jcr4S03051.20 Jcr4S03052.10 Jcr4S03063.50 Jcr4S03095.10 Jcr4S03099.20 Jcr4S03127.30 Jcr4S03146.30 Jcr4S03172.30 Jcr4S03184.30 Jcr4S03213.10 Jcr4S03227.20 Jcr4S03301.20 Jcr4S03312.20
Jcr4S03329.10 Jcr4S03333.10 Jcr4S03344.30 Jcr4S03358.40 Jcr4S03359.10 Jcr4S03360.20 Jcr4S03389.20 Jcr4S03481.20 Jcr4S03531.20 Jcr4S03546.50 Jcr4S03584.30 Jcr4S03585.20 Jcr4S03595.50 Jcr4S03595.60 Jcr4S03596.10 Jcr4S03611.10 Jcr4S03624.20 Jcr4S03635.30 Jcr4S03635.70 Jcr4S03674.40 Jcr4S03685.40 Jcr4S03719.20 Jcr4S03725.10 Jcr4S03748.20 Jcr4S03761.10
Jcr4S03771.20 Jcr4S03783.70 Jcr4S03784.10 Jcr4S03790.10 Jcr4S03790.20 Jcr4S03796.20 Jcr4S03809.40 Jcr4S03818.70 Jcr4S03824.20 Jcr4S03850.60 Jcr4S03858.20 Jcr4S03858.40 Jcr4S03872.50 Jcr4S03933.20 Jcr4S03954.10 Jcr4S03973.30 Jcr4S03996.30 Jcr4S04017.20 Jcr4S04019.40 Jcr4S04033.60 Jcr4S04048.20 Jcr4S04050.30 Jcr4S04056.10 Jcr4S04068.20 Jcr4S04100.30
Jcr4S04108.30 Jcr4S04125.20 Jcr4S04139.50 Jcr4S04144.20 Jcr4S04166.20 Jcr4S04198.20 Jcr4S04206.10 Jcr4S04273.30 Jcr4S04288.20 Jcr4S04325.10 Jcr4S04348.20 Jcr4S04360.10 Jcr4S04376.50 Jcr4S04411.10 Jcr4S04471.10 Jcr4S04497.30 Jcr4S04498.20 Jcr4S04506.20 Jcr4S04546.30 Jcr4S04547.40 Jcr4S04570.20 Jcr4S04584.70 Jcr4S04591.40 Jcr4S04601.30 Jcr4S04622.10
Jcr4S04636.20 Jcr4S04660.10 Jcr4S04667.10 Jcr4S04670.20 Jcr4S04688.10 Jcr4S04717.60 Jcr4S04733.20 Jcr4S04748.20 Jcr4S04748.30 Jcr4S04750.10 Jcr4S04800.50 Jcr4S04827.10 Jcr4S04827.20 Jcr4S04830.10 Jcr4S04862.10 Jcr4S04871.10 Jcr4S04882.10 Jcr4S04882.20 Jcr4S04898.20 Jcr4S04900.20 Jcr4S04901.40 Jcr4S04925.20 Jcr4S04926.30 Jcr4S04968.10 Jcr4S04996.20
Jcr4S05015.20 Jcr4S05019.10 Jcr4S05030.10 Jcr4S05035.10 Jcr4S05036.10 Jcr4S05044.30 Jcr4S05050.20 Jcr4S05066.30 Jcr4S05082.10 Jcr4S05125.20 Jcr4S05148.10 Jcr4S05161.20 Jcr4S05175.10 Jcr4S05228.10 Jcr4S05341.20 Jcr4S05358.10 Jcr4S05371.10 Jcr4S05408.20 Jcr4S05416.20 Jcr4S05489.50 Jcr4S05586.10 Jcr4S05609.10 Jcr4S05614.20 Jcr4S05686.20 Jcr4S05727.20
Jcr4S05760.20 Jcr4S05768.10 Jcr4S05797.10 Jcr4S05829.10 Jcr4S05880.30 Jcr4S05892.20 Jcr4S05922.30 Jcr4S05951.10 Jcr4S05998.30 Jcr4S06034.30 Jcr4S06054.10 Jcr4S06097.30 Jcr4S06145.30 Jcr4S06175.10 Jcr4S06175.20 Jcr4S06182.20 Jcr4S06183.40 Jcr4S06230.10 Jcr4S06266.20 Jcr4S06267.50 Jcr4S06272.10 Jcr4S06286.40 Jcr4S06286.50 Jcr4S06296.10 Jcr4S06401.50
Jcr4S06433.20 Jcr4S06450.10 Jcr4S06484.10 Jcr4S06502.40 Jcr4S06523.10 Jcr4S06566.20 Jcr4S06579.20 Jcr4S06626.10 Jcr4S06658.20 Jcr4S06720.10 Jcr4S06731.10 Jcr4S06750.30 Jcr4S06787.10 Jcr4S06838.20 Jcr4S06841.20 Jcr4S06849.10 Jcr4S06863.10 Jcr4S06865.20 Jcr4S06943.40 Jcr4S06944.10 Jcr4S06968.20 Jcr4S06996.10 Jcr4S07003.20 Jcr4S07015.40 Jcr4S07023.20
Jcr4S07056.10 Jcr4S07056.20 Jcr4S07089.30 Jcr4S07092.30 Jcr4S07107.20 Jcr4S07123.30 Jcr4S07249.10 Jcr4S07286.10 Jcr4S07286.20 Jcr4S07316.10 Jcr4S07403.10 Jcr4S07430.20 Jcr4S07478.10 Jcr4S07654.10 Jcr4S07659.10 Jcr4S07679.20 Jcr4S07689.30 Jcr4S07726.30 Jcr4S07729.10 Jcr4S07798.10 Jcr4S07847.30 Jcr4S07858.10 Jcr4S07886.30 Jcr4S07887.40 Jcr4S07894.20
Jcr4S07999.40 Jcr4S08063.30 Jcr4S08106.10 Jcr4S08119.10 Jcr4S08170.20 Jcr4S08173.10 Jcr4S08198.20 Jcr4S08200.10 Jcr4S08210.20 Jcr4S08214.20 Jcr4S08231.10 Jcr4S08285.10 Jcr4S08295.20 Jcr4S08374.50 Jcr4S08398.20 Jcr4S08430.10 Jcr4S08430.20 Jcr4S08459.20 Jcr4S08540.10 Jcr4S08607.20 Jcr4S08664.10 Jcr4S08683.20 Jcr4S08739.10 Jcr4S08781.20 Jcr4S08807.30
Jcr4S08809.20 Jcr4S08888.10 Jcr4S08918.10 Jcr4S08984.10 Jcr4S09060.20 Jcr4S09068.20 Jcr4S09219.10 Jcr4S09263.10 Jcr4S09270.10 Jcr4S09392.10 Jcr4S09393.20 Jcr4S09393.30 Jcr4S09408.30 Jcr4S09416.60 Jcr4S09427.10 Jcr4S09449.20 Jcr4S09471.20 Jcr4S09496.20 Jcr4S09533.20 Jcr4S09542.10 Jcr4S09570.10 Jcr4S09587.10 Jcr4S09623.10 Jcr4S09632.10 Jcr4S09687.20
Jcr4S09721.10 Jcr4S09759.40 Jcr4S09766.20 Jcr4S09793.10 Jcr4S09804.10 Jcr4S09834.10 Jcr4S09854.10 Jcr4S09855.60 Jcr4S09922.10 Jcr4S09922.20 Jcr4S09925.40 Jcr4S09940.20 Jcr4S09946.20 Jcr4S09950.10 Jcr4S09992.10 Jcr4S10078.10 Jcr4S10084.10 Jcr4S10089.10 Jcr4S10136.10 Jcr4S10178.30 Jcr4S10206.10 Jcr4S10226.30 Jcr4S10226.40 Jcr4S10519.40 Jcr4S10519.50
Jcr4S10565.10 Jcr4S10615.10 Jcr4S10678.10 Jcr4S10827.10 Jcr4S10845.30 Jcr4S10850.20 Jcr4S11039.10 Jcr4S11070.30 Jcr4S11120.30 Jcr4S11142.20 Jcr4S11146.10 Jcr4S11169.10 Jcr4S11193.10 Jcr4S11220.10 Jcr4S11225.30 Jcr4S11272.10 Jcr4S11297.10 Jcr4S11405.40 Jcr4S11435.10 Jcr4S11435.20 Jcr4S11436.20 Jcr4S11470.20 Jcr4S11502.60 Jcr4S11526.10 Jcr4S11560.10
Jcr4S11589.20 Jcr4S11593.20 Jcr4S11604.20 Jcr4S11617.10 Jcr4S11635.10 Jcr4S11649.10 Jcr4S11681.10 Jcr4S11691.20 Jcr4S11713.10 Jcr4S11734.10 Jcr4S11764.40 Jcr4S11865.10 Jcr4S12027.10 Jcr4S12032.10 Jcr4S12085.10 Jcr4S12205.10 Jcr4S12279.10 Jcr4S12291.10 Jcr4S12411.10 Jcr4S12504.10 Jcr4S12587.10 Jcr4S12616.10 Jcr4S12643.10 Jcr4S12685.10 Jcr4S12724.10
Jcr4S12806.10 Jcr4S12820.10 Jcr4S12961.10 Jcr4S13013.10 Jcr4S13030.10 Jcr4S13102.10 Jcr4S13128.10 Jcr4S13141.30 Jcr4S13192.20 Jcr4S13237.10 Jcr4S13319.20 Jcr4S13456.10 Jcr4S13532.50 Jcr4S13616.10 Jcr4S13683.10 Jcr4S13696.10 Jcr4S13826.10 Jcr4S13880.20 Jcr4S13880.30 Jcr4S13905.10 Jcr4S13949.30 Jcr4S14188.10 Jcr4S14271.10 Jcr4S14365.10 Jcr4S14407.20
Jcr4S14442.30 Jcr4S14670.10 Jcr4S14844.10 Jcr4S14845.10 Jcr4S14900.20 Jcr4S14936.10 Jcr4S14958.10 Jcr4S15072.10 Jcr4S15099.10 Jcr4S15127.10 Jcr4S15208.20 Jcr4S15224.10 Jcr4S15254.10 Jcr4S15266.10 Jcr4S15311.10 Jcr4S15396.10 Jcr4S15419.10 Jcr4S15425.10 Jcr4S15577.10 Jcr4S15651.20 Jcr4S15654.10 Jcr4S15774.10 Jcr4S15774.20 Jcr4S15921.10 Jcr4S15964.20
Jcr4S15964.30 Jcr4S15996.10 Jcr4S16049.10 Jcr4S16069.10 Jcr4S16115.20 Jcr4S16118.40 Jcr4S16123.10 Jcr4S16127.10 Jcr4S16149.10 Jcr4S16243.10 Jcr4S16257.10 Jcr4S16342.20 Jcr4S16560.30 Jcr4S16568.10 Jcr4S16607.10 Jcr4S16661.10 Jcr4S16729.10 Jcr4S16772.10 Jcr4S16775.30 Jcr4S16823.10 Jcr4S16848.10 Jcr4S16893.20 Jcr4S16923.30 Jcr4S16997.30 Jcr4S17138.30
Jcr4S17317.10 Jcr4S17430.10 Jcr4S17653.10 Jcr4S17745.10 Jcr4S17749.10 Jcr4S17793.10 Jcr4S17793.20 Jcr4S17818.10 Jcr4S17832.10 Jcr4S18038.10 Jcr4S18220.20 Jcr4S18421.10 Jcr4S18875.10 Jcr4S18998.20 Jcr4S19048.20 Jcr4S19141.10 Jcr4S19248.20 Jcr4S19399.10 Jcr4S19399.20 Jcr4S19403.10 Jcr4S19518.10 Jcr4S19761.10 Jcr4S19818.20 Jcr4S19829.20 Jcr4S19906.10
Jcr4S19906.30 Jcr4S19951.10 Jcr4S20085.20 Jcr4S20130.10 Jcr4S20130.20 Jcr4S20377.20 Jcr4S20435.20 Jcr4S20514.10 Jcr4S20586.10 Jcr4S20709.20 Jcr4S20794.20 Jcr4S20830.10 Jcr4S20948.10 Jcr4S21016.20 Jcr4S21023.10 Jcr4S21547.10 Jcr4S21876.10 Jcr4S22021.10 Jcr4S22041.10 Jcr4S22563.10 Jcr4S22807.10 Jcr4S23085.10 Jcr4S23381.10 Jcr4S23799.10 Jcr4S23828.10
Jcr4S23935.10 Jcr4S24069.10 Jcr4S24242.10 Jcr4S24329.10 Jcr4S24598.20 Jcr4S25017.10 Jcr4S25357.10 Jcr4S25403.10 Jcr4S25557.10 Jcr4S25785.10 Jcr4S25950.10 Jcr4S25971.20 Jcr4S26072.10 Jcr4S26116.10 Jcr4S26121.10 Jcr4S26147.10 Jcr4S26194.10 Jcr4S26241.10 Jcr4S26289.10 Jcr4S26395.20 Jcr4S26490.10 Jcr4S26556.10 Jcr4S26572.10 Jcr4S26592.20 Jcr4S26597.20
Jcr4S26651.20 Jcr4S26854.30 Jcr4S26867.10 Jcr4S26968.10 Jcr4S26996.20 Jcr4S27035.10 Jcr4S27053.10 Jcr4S27090.40 Jcr4S27091.10 Jcr4S27113.10 Jcr4S27267.10 Jcr4S27636.10 Jcr4S27686.10 Jcr4S27905.10 Jcr4S28261.20 Jcr4S28438.20 Jcr4S28453.10 Jcr4S28486.10 Jcr4S28504.10 Jcr4S28628.10 Jcr4U28793.10 Jcr4U29001.20 Jcr4U29006.10 Jcr4U29006.20 Jcr4U29104.20
Jcr4U29205.20 Jcr4U29276.10 Jcr4U29277.10 Jcr4U29324.10 Jcr4U29537.10 Jcr4U29554.10 Jcr4U29621.10 Jcr4U29905.10 Jcr4U29916.20 Jcr4U30166.10 Jcr4U30371.10 Jcr4U30490.10 Jcr4U30800.10 Jcr4U30861.10 Jcr4U30904.10 Jcr4U30991.10 Jcr4U31002.20 Jcr4U31005.30 Jcr4U31009.30 Jcr4U31015.20 Jcr4U31036.10 Jcr4U31073.20 Jcr4U31165.10 Jcr4U31212.10 Jcr4U31227.20
Jcr4U31370.10 Jcr4U31507.10 Jcr4U31665.20 Jcr4U31947.10 Jcr4U31947.20 Jcr4U31951.10 Jcr4U31977.10 Jcr4U31986.10 Jcr4U32229.10 Jcr4U32292.10 Jcr4U32292.20 Jcr4U32433.10 Jcr4U32499.10 Jcr4U32885.10 Jcr4U32910.10 Jcr4U34925.10 Jcr4U35811.10 Jcr4U36257.10 Jcr4U36669.10 Jcr4U36852.10 Jcr4U37792.10 Jcr4U38703.10
